ARHGEF5
Organism: Homo sapiens
Evidence: text mining, prediction, high-throughput screens or automatic expansion of pathway diagrams; not curated as such by hand
Identifier: Q12774
Protein name: Rho guanine nucleotide exchange factor 5

Text-mined or predicted regulation:
- Transcription factors without a cited paper, each regulates transcription of ARHGEF5: FOXA1, FOXP1, PRDM14 [PAZAR, DoRothEA confidence D]